One subsystem of EMBL GEMs Bacillus alkalitelluris DSM 16976, a genome-scale metabolic model of Bacillus alkalitelluris DSM 16976: 5 reactions.
The model file names no subsystems; reactions are grouped by the subsystem or pathway that their identifiers have in BiGG, VMH, KEGG or MetaCyc, so a group may be only a fragment of its pathway.

reaction | equation | compartment | EC | gene rule | PMID
FAO10 | ATP + 9 CoA + 7 FAD + 8 H2O + 8 NAD+ + Octadecenoate (n-C18:1) → 9 Acetyl-CoA + AMP + 7 FADH2 + 8 H+ + 8 NADH + Diphosphate | cytosol | - | - | -
PLIPA1E160 | H2O + Phosphatidylethanolamine (dihexadecanoyl, n-C16:0) → 2-Acyl-sn-glycero-3-phosphoethanolamine (n-C16:0) + H+ + Hexadecanoate (n-C16:0) | cytosol | 3.1.1.32 | - | -
Fatty acid oxidation (n-C16:0) | ATP + 8 CoA + 7 FAD + 7 H2O + Hexadecanoate (n-C16:0) + 7 NAD+ → 8 Acetyl-CoA + AMP + 7 FADH2 + 7 H+ + 7 NADH + Diphosphate | cytosol | - | - | -
PLIPA1E180 | H2O + Phosphatidylethanolamine (dioctadecanoyl, n-C18:0) → 2-Acyl-sn-glycero-3-phosphoethanolamine (n-C18:0) + H+ + Octadecanoate (n-C18:0) | cytosol | 3.1.1.32 | - | -
Fatty acid oxidation (octadecanoate) | ATP + 9 CoA + 8 FAD + 8 H2O + 8 NAD+ + Octadecanoate (n-C18:0) → 9 Acetyl-CoA + AMP + 8 FADH2 + 8 H+ + 8 NADH + Diphosphate | cytosol | - | - | -

Subsystem: Fatty Acid Metabolism